Organism: Crassaminicella thermophila. Proteins placed by automatic annotation (unreviewed entries).

Sub-pathway: AMP from ADP
Step 1 of 1: adenylate kinase (EC 2.7.4.3). Genes: adk (FQB35_01740, A0A5C0SCF0)
  AMP + ATP = 2 ADP [RHEA:12973]

Sub-pathway: AMP from adenine
Step 1 of 1: adenine phosphoribosyltransferase (EC 2.4.2.7). Genes: apt (FQB35_06615, A0A5C0SCX2)
  AMP + diphosphate = 5-phospho-alpha-D-ribose 1-diphosphate + adenine [RHEA:16609]

Pathway: AMP biosynthesis via salvage pathway (purine metabolism) in Crassaminicella thermophila.
